Rbpms
Organism: Rattus norvegicus (translated from human by orthology)
Evidence: text mining, prediction, high-throughput screens or automatic expansion of pathway diagrams; not curated as such by hand
Identifier: A0A8I6G705
Protein name: RNA-binding protein with multiple splicing

Text-mined or predicted regulation:
Transcription factors without a cited paper, each regulates transcription of Rbpms: A0A8I5ZMQ8, A6IHU9, Egr1, Prdm14, Spi1, Tal1, Tfap2c [PAZAR, DoRothEA confidence D]; A0A8I5ZMT2, A0A8I6ADX8, A6HID6, A6HL66, A6ILF7, A6JX14, A6JXS1, A6K7B1, Arnt, Atf2, Atf3, B0BMU5, Cebpb, Elf3, Esrra, Etv1, Fosl2, Foxo1, Grhl2, Hhex, Hmbox1, Hnf1b, Hnf4g, Klf6, Nr2f6, Nr3c1, Onecut1, Pdx1, Pgr, Runx2, Rxra, Smad3, Sox11, Sox13, Sp4, Tp63, Zfp658 [ReMap, DoRothEA confidence D]; Ep300 [ENCODE-distal]; Esr1, Foxa1, Gata2, Hnf4a [PAZAR, ReMap, DoRothEA confidence B]; Foxp1 [ARACNe-GTEx, PAZAR, ReMap, DoRothEA confidence B]; Gata3 [JASPAR, PAZAR, ReMap, DoRothEA confidence B]; Jund, Tead4 [HOCOMOCO, ReMap, DoRothEA confidence C]; Mitf [ARACNe-GTEx, PAZAR, DoRothEA confidence D]; Nr2f2 [ARACNe-GTEx, ReMap, DoRothEA confidence C]